A KEGG organism pathway
Organism: Marinomonas sp. MWYL1 (Prokaryotes > Bacteria > other Gammaproteobacteria > Marinomonas)
Projected from a reference pathway through KEGG orthologs, so not all of it need apply to this organism.

## Genes
  Mmwyl1_4283: DNA-directed RNA polymerase, beta subunit [K03043; EC 2.7.7.6]
  Mmwyl1_4282: DNA-directed RNA polymerase, beta' subunit [K03046; EC 2.7.7.6]
  Mmwyl1_4251: DNA-directed RNA polymerase, alpha subunit [K03040; EC 2.7.7.6]
  Mmwyl1_4385: DNA-directed RNA polymerase, omega subunit [K03060; EC 2.7.7.6]

This pathway is RNA polymerase - Marinomonas sp. MWYL1.
KEGG pathway mmw03020
Class: Genetic Information Processing > Transcription
